# DNA damage response > base excision repair (BER) > methyladenine-DNA glycosylase (MAG)

Organism: Tarenaya hassleriana
Source: MapMan bin assignment (PLAZA 5.0)

Genes assigned to this bin (1):
- THA.LOC104809936

Identifier: 14.5.3
Parent bin: DNA damage response > base excision repair (BER)
